Disease: mitochondrial complex IV deficiency nuclear type 17
Species: Mus musculus
Database: Rat Genome Database disease ontology annotations
Description: A COX deficiency, benign infantile mitochondrial myopathy that has material basis in homozygous or compound heterozygous mutation in the COA8 gene on chromosome 14q32.33.
Identifier: DOID:0070502
Synonyms: COA8-RELATED CONDITION; MC4DN17
Parent terms: is a autosomal recessive disease; is a COX deficiency, benign infantile mitochondrial myopathy
Evidence codes: ISO sequence orthology

Genes annotated directly (1):
- Coa8 (cytochrome c oxidase assembly factor 8): ISO from OMIM; ISO from ClinVar PMID:25175347
